[NiFe] hydrogenase maturation in Gimesia panareensis

Class: Protein modification. Proteins placed by automatic annotation (unreviewed entries).

Member. Genes: hypF (Enr10x_38910, A0A517QA93)
  C-terminal L-cysteinyl-[HypE protein] + carbamoyl phosphate + ATP + H2O = C-terminal S-carboxamide-L-cysteinyl-[HypE protein] + AMP + phosphate + diphosphate + H(+) [RHEA:55636]
